Organism: Zea mays M162W
Source: MaizeGDB_E2P2_M162W E2P2 pathway table (computationally predicted pathway/genome database)

Reactions in order:
1. H+ + coniferaldehyde + NADPH + dioxygen => 5-hydroxy-coniferaldehyde + NADP+ + H2O (EC 1.14.13)
   no enzyme is linked to this step in the database
2. S-adenosyl-L-methionine + 5-hydroxy-coniferaldehyde => H+ + S-adenosyl-L-homocysteine + sinapaldehyde (EC 2.1.1.68)
   enzyme: caffeate O-methyltransferase, encoded by Zm00033ab182450
3. sinapaldehyde + NADP+ + H2O => 2 H+ + sinapate + NADPH (EC 1.2.1)
   no enzyme is linked to this step in the database
4. coniferaldehyde + NAD(P)+ + H2O => ferulate + NAD(P)H + 2 H+ (EC 1.2.1.68)
   no enzyme is linked to this step in the database

Genes (1): Zm00033ab182450

The pathway described above is: ferulate and sinapate biosynthesis

Identifier: PWY-5168
Pathway class: Cinnamate Biosynthesis
Linked pathways: sinapaldehyde -> phenylpropanoid biosynthesis; coniferaldehyde -> phenylpropanoid biosynthesis; sinapate -> sinapate ester biosynthesis
Evidence in the reference record: experimental
References: PMID 11960740, 14503002, 8972602, 11429408, 11967091, 12381722, 15161961, 10430877, 10468559, 14729911, 9721273

Summary (from the reference record of this pathway):
General background: The formation of the free hydroxycinnamic acids such as caffeate, ferulate and sinapate has long been thought to derive through a series of hydroxylation and methylation reactions at the phenolic ring of cinnamic acid (free phenylpropanoid acid biosynthesis). However, intensive research directed towards the biosynthesis of phenylpropanoids has led to a significant change of the layout and interconnectivity of this central pathway (phenylpropanoid biosynthesis) giving rise to the biosynthesis of a vast variety of major secondary metabolites such as flavonoids, lignins, lignans, stilbenes and aurones [PMID 11960740] [PMID 14503002]. The discovery of new enzymes involved in the metabolic sequence of phenyplpropanoids caused the revision of the pathway generating ferulate and sinapate (this pathway) which constitute precursors for e.g. hydroxycinnamic esters (sinapate ester biosynthesis) the main secondary metabolites found in the mustard family [PMID 8972602]. About the pathway: The main stream in the phenylpropanoid pathway has been demonstrated to lead from p-coumarate to the various monolignols via coumaroyl-CoA and coniferyl aldehyde as the main branching intermediates (phenylpropanoid biosynthesis). The phenylpropanoid 3-hydroxylation resulting in the formation of 3,4-hydroxylated phenylpropanoids and their further metabolization has been shown to involve hydroxycinnamoyl-CoA esters as substrates [PMID 11429408] [PMID 11967091] [PMID 12381722] [PMID 15161961] whereas 5-hydroxylation and 5-methylation occur on the level of hydroxycinnamaldehydes and/or hydroxycinnamyl alcohols [PMID 10468559] [PMID 10430877]. The formation of the free phenylpropanoid acids ferulate and sinapate is catalyzed via the oxidation of the corresponding cinnamaldehydes as proposed earlier [PMID 10468559]. The gene (REF1) encoding the enzyme catalyzing the reaction, i.e. cinnamaldehyde dehydrogenase was characterized in Arabidopsis thaliana [PMID 14729911] and shown to possess both coniferyl aldehyde- and sinapyl aldehyde dehydrogenase activity. This enzymatic activity has been found earlier in bacteria where coniferyl aldehyde was converted to ferulate [PMID 9721273].
